Glycerol degradation via glycerol kinase pathway in Thermasporomyces composti

Class: Polyol metabolism. Proteins placed by automatic annotation (unreviewed entries).

Sub-pathway: sn-glycerol 3-phosphate from glycerol
Step 1 of 1: glycerol kinase (EC 2.7.1.30). Genes: glpK (DFJ64_0468, A0A3D9V0Q0)
  glycerol + ATP = sn-glycerol 3-phosphate + ADP + H(+) [RHEA:21644]
